Organism: Nicotiana tomentosiformis
Source: PlantRegMap

Genes with the motif in their promoter (347):
LOC104084579, LOC104084664, LOC104084816, LOC104084982, LOC104084986, LOC104085121, LOC104085332, LOC104085416, LOC104085498, LOC104085504, LOC104085671, LOC104085702, LOC104085822, LOC104085823, LOC104085936, LOC104086023, LOC104086028, LOC104086062, LOC104086090, LOC104086259, LOC104086277, LOC104086643, LOC104086760, LOC104086774, LOC104086838,
LOC104086841, LOC104086988, LOC104087180, LOC104087225, LOC104087280, LOC104087315, LOC104087357, LOC104087396, LOC104087649, LOC104087710, LOC104087827, LOC104087851, LOC104087891, LOC104087925, LOC104087952, LOC104088014, LOC104088034, LOC104088203, LOC104088213, LOC104088259, LOC104088397, LOC104088505, LOC104088615, LOC104088639, LOC104088665,
LOC104088892, LOC104088992, LOC104089009, LOC104089030, LOC104089047, LOC104089053, LOC104089290, LOC104089446, LOC104089531, LOC104089556, LOC104089771, LOC104089849, LOC104090104, LOC104090279, LOC104090295, LOC104090491, LOC104090647, LOC104090726, LOC104090752, LOC104090837, LOC104090863, LOC104091164, LOC104091231, LOC104091253, LOC104091319,
LOC104091426, LOC104091474, LOC104091510, LOC104091693, LOC104091840, LOC104091862, LOC104091963, LOC104092068, LOC104092238, LOC104092293, LOC104092429, LOC104092476, LOC104092485, LOC104092616, LOC104092798, LOC104093014, LOC104093215, LOC104093277, LOC104093285, LOC104093382, LOC104093497, LOC104093575, LOC104093582, LOC104093650, LOC104093674,
LOC104093731, LOC104093909, LOC104093969, LOC104094041, LOC104094144, LOC104094754, LOC104094830, LOC104095030, LOC104095037, LOC104095141, LOC104095292, LOC104095302, LOC104095392, LOC104095440, LOC104095594, LOC104095717, LOC104095748, LOC104095881, LOC104096015, LOC104096305, LOC104096349, LOC104096504, LOC104096549, LOC104096612, LOC104096633,
LOC104096726, LOC104096920, LOC104096953, LOC104096954, LOC104097126, LOC104097277, LOC104097337, LOC104097342, LOC104097514, LOC104097658, LOC104097762, LOC104097934, LOC104097944, LOC104098037, LOC104098095, LOC104098343, LOC104098370, LOC104098437, LOC104098473, LOC104098635, LOC104098804, LOC104098917, LOC104098959, LOC104099089, LOC104099174,
LOC104099181, LOC104099517, LOC104099542, LOC104099835, LOC104099919, LOC104100021, LOC104100094, LOC104100123, LOC104100277, LOC104100325, LOC104100435, LOC104100523, LOC104100664, LOC104100805, LOC104100917, LOC104100958, LOC104101510, LOC104101528, LOC104101623, LOC104101651, LOC104101741, LOC104101869, LOC104101909, LOC104101910, LOC104102091,
LOC104102162, LOC104102279, LOC104102310, LOC104102348, LOC104102354, LOC104102370, LOC104102402, LOC104102622, LOC104102769, LOC104102802, LOC104103013, LOC104103034, LOC104103051, LOC104103161, LOC104103295, LOC104103410, LOC104103567, LOC104103572, LOC104103680, LOC104103687, LOC104103937, LOC104104052, LOC104104535, LOC104104536, LOC104104841,
LOC104105034, LOC104105074, LOC104105160, LOC104105387, LOC104105572, LOC104105938, LOC104106145, LOC104106206, LOC104106301, LOC104106675, LOC104106744, LOC104106811, LOC104106826, LOC104106890, LOC104106894, LOC104107037, LOC104107061, LOC104107134, LOC104107240, LOC104107439, LOC104107441, LOC104107443, LOC104107600, LOC104107836, LOC104107931,
LOC104108058, LOC104108324, LOC104108340, LOC104108358, LOC104108384, LOC104108669, LOC104108682, LOC104108704, LOC104108802, LOC104108828, LOC104108906, LOC104108908, LOC104108932, LOC104108944, LOC104109179, LOC104109773, LOC104109783, LOC104109800, LOC104109875, LOC104109880, LOC104109905, LOC104109913, LOC104110254, LOC104110291, LOC104110375,
LOC104111077, LOC104111682, LOC104111723, LOC104111776, LOC104112072, LOC104112090, LOC104112308, LOC104112663, LOC104112892, LOC104112938, LOC104112958, LOC104113013, LOC104113079, LOC104113100, LOC104113133, LOC104113212, LOC104113243, LOC104113287, LOC104113342, LOC104113387, LOC104113417, LOC104113449, LOC104113475, LOC104113691, LOC104113817,
LOC104113895, LOC104113919, LOC104114314, LOC104114352, LOC104114362, LOC104114406, LOC104114584, LOC104114879, LOC104114929, LOC104114992, LOC104115291, LOC104115473, LOC104115535, LOC104115637, LOC104115685, LOC104115728, LOC104116095, LOC104116151, LOC104116214, LOC104116385, LOC104116420, LOC104116484, LOC104116561, LOC104116592, LOC104116704,
LOC104116751, LOC104116772, LOC104116864, LOC104116878, LOC104116922, LOC104116974, LOC104117204, LOC104117297, LOC104117422, LOC104117661, LOC104117774, LOC104117899, LOC104117913, LOC104118105, LOC104118175, LOC104118199, LOC104118204, LOC104118205, LOC104118561, LOC104118758, LOC104118771, LOC104118805, LOC104118889, LOC104119123, LOC104119332,
LOC104119730, LOC104120077, LOC104120173, LOC104120186, LOC104120264, LOC104120369, LOC104120417, LOC104120542, LOC104120688, LOC104120880, LOC104120891, LOC104121224, LOC104121301, LOC104121443, LOC104121490, LOC104121583, LOC104121667, LOC104121671, LOC104121702, TRNAA-AGC, TRNAE-UUC, TRNAW-CCA

Regulon: LOC104107568 targets
